A KEGG organism pathway
Organism: Lactobacillus intestinalis (Prokaryotes > Bacteria > Bacilli > Lactobacillus)
Derived from the reference map by orthology, which does not show that the pathway is active here.

## Reactions
* UDP-N-acetyl-alpha-D-glucosamine => UDP-N-acetyl-3-(1-carboxyvinyl)-D-glucosamine. Phosphoenolpyruvate + UDP-N-acetyl-alpha-D-glucosamine <=> UDP-N-acetyl-3-(1-carboxyvinyl)-D-glucosamine + Orthophosphate (R00660, EC 2.5.1.7). Catalysed by UDP-N-acetylglucosamine 1-carboxyvinyltransferase: KBW87_01110.
* UDP-N-acetyl-3-(1-carboxyvinyl)-D-glucosamine => UDP-N-acetylmuramate. UDP-N-acetylmuramate + NAD+ <=> UDP-N-acetyl-3-(1-carboxyvinyl)-D-glucosamine + NADH + H+ (R03191, EC 1.3.1.98). Catalysed by UDP-N-acetylmuramate dehydrogenase: murB (KBW87_05415).
* UDP-N-acetylmuramate => UDP-N-acetylmuramoyl-L-alanine. ATP + UDP-N-acetylmuramate + L-Alanine <=> ADP + Orthophosphate + UDP-N-acetylmuramoyl-L-alanine (R03193, EC 6.3.2.8). Catalysed by UDP-N-acetylmuramate--alanine ligase: KBW87_02765.
* UDP-N-acetylmuramoyl-L-alanine => UDP-N-acetylmuramoyl-L-alanyl-D-glutamate. ATP + UDP-N-acetylmuramoyl-L-alanine + D-Glutamate <=> ADP + Orthophosphate + UDP-N-acetylmuramoyl-L-alanyl-D-glutamate (R02783, EC 6.3.2.9). Catalysed by UDP-N-acetylmuramoylalanine--D-glutamate ligase: KBW87_04865.
* UDP-N-acetylmuramoyl-L-alanyl-gamma-D-glutamyl-L-lysine + D-Alanyl-D-alanine => UDPMurNAc(oyl-L-Ala-D-gamma-Glu-L-Lys-D-Ala-D-Ala). ATP + UDP-N-acetylmuramoyl-L-alanyl-gamma-D-glutamyl-L-lysine + D-Alanyl-D-alanine <=> ADP + Orthophosphate + UDPMurNAc(oyl-L-Ala-D-gamma-Glu-L-Lys-D-Ala-D-Ala) (R04573, EC 6.3.2.10). Catalysed by UDP-N-acetylmuramoyl-tripeptide--D-alanyl-D-alanine ligase: KBW87_01275.
* UDPMurNAc(oyl-L-Ala-D-gamma-Glu-L-Lys-D-Ala-D-Ala) + di-trans,poly-cis-Undecaprenyl phosphate => MurAc(oyl-L-Ala-D-gamma-Glu-L-Lys-D-Ala-D-Ala)-diphospho-undecaprenol. UDPMurNAc(oyl-L-Ala-D-gamma-Glu-L-Lys-D-Ala-D-Ala) + di-trans,poly-cis-Undecaprenyl phosphate <=> UMP + MurAc(oyl-L-Ala-D-gamma-Glu-L-Lys-D-Ala-D-Ala)-diphospho-undecaprenol (R05629, EC 2.7.8.13). Catalysed by phospho-N-acetylmuramoyl-pentapeptide-transferase: KBW87_04870.
* MurAc(oyl-L-Ala-D-gamma-Glu-L-Lys-D-Ala-D-Ala)-diphospho-undecaprenol => Undecaprenyl-diphospho-N-acetylmuramoyl-(N-acetylglucosamine)-L-alanyl-gamma-D-glutamyl-L-lysyl-D-alanyl-D-alanine. MurAc(oyl-L-Ala-D-gamma-Glu-L-Lys-D-Ala-D-Ala)-diphospho-undecaprenol + UDP-N-acetyl-alpha-D-glucosamine <=> Undecaprenyl-diphospho-N-acetylmuramoyl-(N-acetylglucosamine)-L-alanyl-gamma-D-glutamyl-L-lysyl-D-alanyl-D-alanine + UDP (R05662, EC 2.4.1.227). Catalysed by UDP-N-acetylglucosamine--N-acetylmuramyl-(pentapeptide) pyrophosphoryl-undecaprenol N-acetylglucosamine transferase: murG (KBW87_04860).
* Undecaprenyl-diphospho-N-acetylmuramoyl-(N-acetylglucosamine)-L-alanyl-gamma-D-glutamyl-L-lysyl-D-alanyl-D-alanine => Undecaprenyl-diphospho-N-acetylmuramoyl-(N-acetylglucosamine)-L-alanyl-D-isoglutaminyl-L-lysyl-D-alanyl-D-alanine. ATP + Undecaprenyl-diphospho-N-acetylmuramoyl-(N-acetylglucosamine)-L-alanyl-gamma-D-glutamyl-L-lysyl-D-alanyl-D-alanine + Ammonia <=> ADP + Orthophosphate + Undecaprenyl-diphospho-N-acetylmuramoyl-(N-acetylglucosamine)-L-alanyl-D-isoglutaminyl-L-lysyl-D-alanyl-D-alanine (R05030, EC 6.3.5.13). Catalysed by lipid II isoglutaminyl synthase (glutamine-hydrolysing): KBW87_07595; lipid II isoglutaminyl synthase (glutamine-hydrolysing): KBW87_05170.
* UDP-N-acetylmuramoyl-L-alanyl-D-glutamate => UDP-N-acetylmuramoyl-L-alanyl-gamma-D-glutamyl-meso-2,6-diaminopimelate. ATP + UDP-N-acetylmuramoyl-L-alanyl-D-glutamate + meso-2,6-Diaminoheptanedioate <=> ADP + Orthophosphate + UDP-N-acetylmuramoyl-L-alanyl-gamma-D-glutamyl-meso-2,6-diaminopimelate (R02788, EC 6.3.2.13). Catalysed by UDP-N-acetylmuramoyl-L-alanyl-D-glutamate--2,6-diaminopimelate ligase: KBW87_07325.
* UDP-N-acetylmuramoyl-L-alanyl-gamma-D-glutamyl-meso-2,6-diaminopimelate + D-Alanyl-D-alanine => UDP-N-acetylmuramoyl-L-alanyl-D-glutamyl-6-carboxy-L-lysyl-D-alanyl-D-alanine. ATP + UDP-N-acetylmuramoyl-L-alanyl-gamma-D-glutamyl-meso-2,6-diaminopimelate + D-Alanyl-D-alanine <=> ADP + Orthophosphate + UDP-N-acetylmuramoyl-L-alanyl-D-glutamyl-6-carboxy-L-lysyl-D-alanyl-D-alanine (R04617, EC 6.3.2.10). Catalysed by UDP-N-acetylmuramoyl-tripeptide--D-alanyl-D-alanine ligase: KBW87_01275.
* UDP-N-acetylmuramoyl-L-alanyl-D-glutamyl-6-carboxy-L-lysyl-D-alanyl-D-alanine + di-trans,poly-cis-Undecaprenyl phosphate => Undecaprenyl-diphospho-N-acetylmuramoyl-L-alanyl-D-glutamyl-meso-2,6-diaminopimeloyl-D-alanyl-D-alanine. UDP-N-acetylmuramoyl-L-alanyl-D-glutamyl-6-carboxy-L-lysyl-D-alanyl-D-alanine + di-trans,poly-cis-Undecaprenyl phosphate <=> UMP + Undecaprenyl-diphospho-N-acetylmuramoyl-L-alanyl-D-glutamyl-meso-2,6-diaminopimeloyl-D-alanyl-D-alanine (R05630, EC 2.7.8.13). Catalysed by phospho-N-acetylmuramoyl-pentapeptide-transferase: KBW87_04870.
* Undecaprenyl-diphospho-N-acetylmuramoyl-L-alanyl-D-glutamyl-meso-2,6-diaminopimeloyl-D-alanyl-D-alanine => Undecaprenyl-diphospho-N-acetylmuramoyl-(N-acetylglucosamine)-L-alanyl-D-glutamyl-meso-2,6-diaminopimeloyl-D-alanyl-D-alanine. Undecaprenyl-diphospho-N-acetylmuramoyl-L-alanyl-D-glutamyl-meso-2,6-diaminopimeloyl-D-alanyl-D-alanine + UDP-N-acetyl-alpha-D-glucosamine <=> Undecaprenyl-diphospho-N-acetylmuramoyl-(N-acetylglucosamine)-L-alanyl-D-glutamyl-meso-2,6-diaminopimeloyl-D-alanyl-D-alanine + UDP (R05032, EC 2.4.1.227). Catalysed by UDP-N-acetylglucosamine--N-acetylmuramyl-(pentapeptide) pyrophosphoryl-undecaprenol N-acetylglucosamine transferase: murG.
* UDP-N-acetyl-3-(1-carboxyvinyl)-D-glucosamine => UDP-N-acetylmuramate. UDP-N-acetylmuramate + NADP+ <=> UDP-N-acetyl-3-(1-carboxyvinyl)-D-glucosamine + NADPH + H+ (R03192, EC 1.3.1.98). Catalysed by UDP-N-acetylmuramate dehydrogenase: murB.
* D-Alanine <=> D-Alanyl-D-alanine. ATP + 2 D-Alanine <=> ADP + Orthophosphate + D-Alanyl-D-alanine (R01150, EC 6.3.2.4). Catalysed by D-alanine-D-alanine ligase: KBW87_00635.
* trans,trans-Farnesyl diphosphate => di-trans,poly-cis-Undecaprenyl diphosphate. trans,trans-Farnesyl diphosphate + 8 Isopentenyl diphosphate <=> di-trans,poly-cis-Undecaprenyl diphosphate + 8 Diphosphate (R06447, EC 2.5.1.31). Catalysed by undecaprenyl diphosphate synthase: KBW87_03525.
* di-trans,poly-cis-Undecaprenyl diphosphate => di-trans,poly-cis-Undecaprenyl phosphate. di-trans,poly-cis-Undecaprenyl diphosphate + H2O <=> di-trans,poly-cis-Undecaprenyl phosphate + Orthophosphate (R05627, EC 3.6.1.27). Catalysed by undecaprenyl-diphosphatase: KBW87_05795.

## Other genes on the map
* KBW87_04130: PBP1A family penicillin-binding protein [K05366; EC 2.4.99.28, 3.4.16.4]
* KBW87_02695: PBP1A family penicillin-binding protein [K12555; EC 2.4.99.28, 3.4.16.4]
* KBW87_04735: FtsW/RodA/SpoVE family cell cycle protein [K03588; EC 2.4.99.28]
* KBW87_05075: rod shape-determining protein RodA [K05837; EC 2.4.99.28]
* KBW87_04875: penicillin-binding protein [K08724]
* KBW87_02970: penicillin-binding protein 2 [K21465]
* KBW87_02665: D-alanyl-D-alanine carboxypeptidase [K07258; EC 3.4.16.4]

This pathway is Peptidoglycan biosynthesis - Lactobacillus intestinalis.
KEGG pathway liq00550
Class: Metabolism > Glycan biosynthesis and metabolism
